Organism: Trichodelitschia bisporula. Proteins placed by automatic annotation (unreviewed entries).

Other members. Genes: EJ06DRAFT_324190 (A0A6G1I4Z0)

Pathway: iron-sulfur cluster biosynthesis (cofactor biosynthesis) in Trichodelitschia bisporula.
